NAD(+) biosynthesis in Halosaccharopolyspora lacisalsi

Class: Cofactor biosynthesis. Proteins placed by automatic annotation (unreviewed entries).

Sub-pathway: iminoaspartate from L-aspartate (oxidase route)
Step 1 of 1: L-aspartate oxidase (EC 1.4.3.16). Genes: FHX42_000802 (A0A839DQX9)
  L-aspartate + O2 = iminosuccinate + H2O2 [RHEA:25876]

Sub-pathway: nicotinate D-ribonucleotide from nicotinate
Step 1 of 1: nicotinate phosphoribosyltransferase (EC 6.3.4.21). Genes: FHX42_000421 (A0A839DMA1)
  5-phospho-alpha-D-ribose 1-diphosphate + nicotinate + ATP + H2O = nicotinate beta-D-ribonucleotide + ADP + phosphate + diphosphate [RHEA:36163]

Sub-pathway: quinolinate from iminoaspartate
Step 1 of 1: quinolinate synthase (EC 2.5.1.72). Genes: nadA (FHX42_000801, A0A839DND1)
  iminosuccinate + dihydroxyacetone phosphate = quinolinate + phosphate + 2 H2O + H(+) [RHEA:25888]

Sub-pathway: nicotinate D-ribonucleotide from quinolinate
Step 1 of 1: nicotinate-nucleotide diphosphorylase (carboxylating) (EC 2.4.2.19). Genes: FHX42_000803 (A0A839DPQ0)
  nicotinate beta-D-ribonucleotide + CO2 + diphosphate = quinolinate + 5-phospho-alpha-D-ribose 1-diphosphate + 2 H(+) [RHEA:12733]

Sub-pathway: deamido-NAD(+) from nicotinate D-ribonucleotide
Step 1 of 1: nicotinate-nucleotide adenylyltransferase (EC 2.7.7.18). Genes: nadD (FHX42_002755, A0A839DV86)
  nicotinate beta-D-ribonucleotide + ATP + H(+) = deamido-NAD(+) + diphosphate [RHEA:22860]

Sub-pathway: NAD(+) from deamido-NAD(+) (L-Gln route)
Step 1 of 1: NAD(+) synthase (glutamine-hydrolyzing) (EC 6.3.5.1). Genes: nadE (FHX42_002906, A0A839E1G9)
  deamido-NAD(+) + L-glutamine + ATP + H2O = L-glutamate + AMP + diphosphate + NAD(+) + H(+) [RHEA:24384]
